Methylglyoxal degradation in Aliikangiella marina

Class: Secondary metabolite metabolism. Proteins placed by automatic annotation (unreviewed entries).

Sub-pathway: (R)-lactate from methylglyoxal
Step 2 of 2: hydroxyacylglutathione hydrolase (EC 3.1.2.6). Genes: gloB (FLL45_11070, A0A545TE13)
  an S-(2-hydroxyacyl)glutathione + H2O = a 2-hydroxy carboxylate + glutathione + H(+) [RHEA:21864]
